Organism: Oryza sativa ssp. indica
Source: MapMan bin assignment (PLAZA 5.0)

Component ALA (12):
OsR498G0305859800.01, OsR498G1018708400.01, OsR498G0509556900.01, OsR498G0408239000.01, OsR498G0305860200.01, OsR498G0510541400.01, OsR498G0100658600.01, OsR498G0815961500.01, OsR498G0305893500.01, OsR498G0612358500.01, OsR498G0612791100.01, OsR498G1120055700.01

Regulatory component ALIS (5):
OsR498G0203065800.01, OsR498G0305134800.01, OsR498G0307168700.01, OsR498G0511229400.01, OsR498G0613124300.01

MapMan bin: Solute transport > primary active transport > P-type ATPase superfamily > P4 family > phospholipid flippase complex
Identifier: 24.1.2.4.1
Parent bin: Solute transport > primary active transport > P-type ATPase superfamily > P4 family
Child terms with annotated genes: Solute transport > primary active transport > P-type ATPase superfamily > P4 family > phospholipid flippase complex > P4-type ATPase component ALA (12); Solute transport > primary active transport > P-type ATPase superfamily > P4 family > phospholipid flippase complex > regulatory component ALIS (5)
